Organism: Diplodia corticola. Proteins placed by automatic annotation (unreviewed entries).

Sub-pathway: FMN from riboflavin (ATP route)
Step 1 of 1: riboflavin kinase (EC 2.7.1.26). Genes: BKCO1_1000431 (A0A1J9RHU3)
  riboflavin + ATP = FMN + ADP + H(+) [RHEA:14357]

Pathway: FMN biosynthesis (cofactor biosynthesis) in Diplodia corticola.
